Organism: Roseateles depolymerans. Proteins placed by automatic annotation (unreviewed entries).

Sub-pathway: XMP from IMP
Step 1 of 1: IMP dehydrogenase (EC 1.1.1.205). Genes: guaB (RD2015_3358, A0A0U3CGJ4)
  IMP + NAD(+) + H2O = XMP + NADH + H(+) [RHEA:11708]

Pathway: XMP biosynthesis via de novo pathway (purine metabolism) in Roseateles depolymerans.
